TRNA-queuosine biosynthesis in Maritimibacter fusiformis

Class: tRNA modification. Proteins placed by automatic annotation (unreviewed entries).

Member: tRNA-guanosine(34) preQ1 transglycosylase (EC 2.4.2.29). Genes: tgt (FVF75_09645, A0A5D0RKL3)
  7-aminomethyl-7-carbaguanine + guanosine(34) in tRNA = 7-aminomethyl-7-carbaguanosine(34) in tRNA + guanine [RHEA:24104]
Member: S-adenosylmethionine:tRNA ribosyltransferase-isomerase (EC 2.4.99.17). Genes: queA (FVF75_07740, A0A5D0RLU9)
  7-aminomethyl-7-carbaguanosine(34) in tRNA + S-adenosyl-L-methionine = epoxyqueuosine(34) in tRNA + adenine + L-methionine + 2 H(+) [RHEA:32155]
